Pathway: Biosynthesis of siderophore group nonribosomal peptides - Kluyvera ascorbata
KEGG pathway kas01053
Organism: Kluyvera ascorbata (Prokaryotes > Bacteria > Enterobacteria > Kluyvera)
The steps and any description are KEGG's general ones. This genome's genes are matched to them by orthology.
Class: Metabolism > Metabolism of terpenoids and polyketides

Reactions
* Chorismate <=> Isochorismate (R01717, EC 5.4.4.2). Catalysed by isochorismate synthase: entC (KATP_32680); menaquinone-specific isochorismate synthase: KATP_14130.
* Isochorismate => (2S,3S)-2,3-Dihydro-2,3-dihydroxybenzoate. Isochorismate + H2O <=> (2S,3S)-2,3-Dihydro-2,3-dihydroxybenzoate + Pyruvate (R03037, EC 3.3.2.1). Catalysed by bifunctional isochorismate lyase / aryl carrier protein: KATP_32660.
* (2S,3S)-2,3-Dihydro-2,3-dihydroxybenzoate => 2,3-Dihydroxybenzoate. (2S,3S)-2,3-Dihydro-2,3-dihydroxybenzoate + NAD+ <=> 2,3-Dihydroxybenzoate + NADH + H+ (R01505, EC 1.3.1.28). Catalysed by 2,3-dihydro-2,3-dihydroxybenzoate dehydrogenase: KATP_32650.
* 2,3-Dihydroxybenzoate => Enterochelin. 6 ATP + 3 2,3-Dihydroxybenzoate + 3 L-Serine <=> Enterochelin + 6 AMP + 6 Diphosphate (R07644, EC 6.3.2.14). Catalysed by bifunctional isochorismate lyase / aryl carrier protein: KATP_32660; enterobactin synthetase component D / holo-[acyl-carrier protein] synthase: KATP_32780; 2,3-dihydroxybenzoate---[aryl-carrier protein] ligase: entE (KATP_32670); L-serine---[L-seryl-carrier protein] ligase: entF (KATP_32740).

Other genes on the map
* /: holo-[acyl-carrier protein] synthase [EC:6.3.2.14 2.7.8.7]
* entH (KATP_32640): proofreading thioesterase EntH [K24147]
